Organism: Crossiella cryophila. Proteins placed by automatic annotation (unreviewed entries).

Sub-pathway: isocitrate from oxaloacetate
Step 1 of 2: citrate synthase (unknown stereospecificity) (EC 2.3.3.16); citrate (Si)-synthase (EC 2.3.3.1). Genes: HNR67_001654 (A0A7W7C6S0), HNR67_004595 (A0A7W7CC78)
  oxaloacetate + acetyl-CoA + H2O = citrate + CoA + H(+) [RHEA:16845]
Step 2 of 2: aconitate hydratase (EC 4.2.1.3). Genes: HNR67_003741 (A0A7W7CAN0)
  citrate = D-threo-isocitrate [RHEA:10336]

Sub-pathway: succinyl-CoA from 2-oxoglutarate (dehydrogenase route)
Step 1 of 1: dihydrolipoyllysine-residue succinyltransferase (EC 2.3.1.61); oxoglutarate dehydrogenase (succinyl-transferring) (EC 1.2.4.2). Genes: HNR67_002032 (A0A7W7C7C8)
  N(6)-[(R)-dihydrolipoyl]-L-lysyl-[protein] + succinyl-CoA = N(6)-[(R)-S(8)-succinyldihydrolipoyl]-L-lysyl-[protein] + CoA [RHEA:15213]
  N(6)-[(R)-lipoyl]-L-lysyl-[protein] + 2-oxoglutarate + H(+) = N(6)-[(R)-S(8)-succinyldihydrolipoyl]-L-lysyl-[protein] + CO2 [RHEA:12188]

Sub-pathway: succinate from succinyl-CoA (ligase route)
Step 1 of 1: succinate--CoA ligase (ADP-forming) (EC 6.2.1.5); succinate--CoA ligase (GDP-forming) (EC 6.2.1.4). Genes: sucC (HNR67_000342, A0A7W7C6R4), sucD (HNR67_000341, A0A7W7C6S3), sucD (HNR67_003925, A0A7W7CB85), sucC (HNR67_003924, A0A7W7CD98)
  succinate + ATP + CoA = succinyl-CoA + ADP + phosphate [RHEA:17661]
  GTP + succinate + CoA = succinyl-CoA + GDP + phosphate [RHEA:22120]

Sub-pathway: fumarate from succinate (eukaryal route)
Step 1 of 1: succinate dehydrogenase (EC 1.3.5.1). Genes: HNR67_001801 (A0A7W7FSS1)
  a quinone + succinate = fumarate + a quinol [RHEA:40523]

Sub-pathway: (S)-malate from fumarate
Step 1 of 1: fumarate hydratase (EC 4.2.1.2). Genes: fumC (HNR67_000199, A0A7W7C3W3)
  (S)-malate = fumarate + H2O [RHEA:12460]

Not placed at a step:
Other members. Genes: HNR67_001640 (A0A7W7C6N2), HNR67_006455 (A0A7W7CFL5)

Pathway: tricarboxylic acid cycle (carbohydrate metabolism) in Crossiella cryophila.
